One subsystem of Lactobacillus hammesii DSM 16381 (Tjmoutinho/Lactobacillus), a genome-scale metabolic model of Levilactobacillus hammesii DSM 16381: 3 reactions and 4 genes.
The model file names no subsystems; reactions are grouped by the subsystem or pathway that their identifiers have in BiGG, VMH, KEGG or MetaCyc, so a group may be only a fragment of its pathway.

1. (S)-3-Hydroxybutanoyl-CoA:NADP+ oxidoreductase, EC 1.1.1.157
   NADP + (S)-3-Hydroxybutyryl-CoA ⇌ NADPH + H+ + Acetoacetyl-CoA  (cytosol)
   Genes: 1423753_._3_._peg_._2430 or 1423753_._3_._peg_._2430

2. 4-Carboxymuconolactone carboxy-lyase, EC 4.1.1.44
   H+ + 4-Carboxymuconolactone → CO2 + 3-oxoadipate-enol-lactone  (cytosol)
   Genes: 1423753_._3_._peg_._1332 or 1423753_._3_._peg_._1333

3. 4-oxalocrotonate tautomerase, EC 5.3.2.-, 5.3.2.6
   2-Hydroxymuconate → 4-Oxalocrotonate  (cytosol)
   Genes: 1423753_._3_._peg_._2104

Subsystem: Benzoate degradation